L-proline degradation into L-glutamate in Burkholderia multivorans ATCC 17616

Class: Amino-acid degradation. Proteins placed by automatic annotation (unreviewed entries).

Sub-pathway: L-glutamate from L-proline
Step 2 of 2: L-glutamate gamma-semialdehyde dehydrogenase (EC 1.2.1.88); proline dehydrogenase (EC 1.5.5.2). Genes: putA (BMULJ_03152, A0A0H3KIG4)
  L-glutamate 5-semialdehyde + NAD(+) + H2O = L-glutamate + NADH + 2 H(+) [RHEA:30235]
  L-proline + a quinone = (S)-1-pyrroline-5-carboxylate + a quinol + H(+) [RHEA:23784]
